A KEGG organism pathway
Organism: Pseudomonas graminis (Prokaryotes > Bacteria > other Gammaproteobacteria > Pseudomonas)
Genes are placed on KEGG's reference pathway by orthology. The organism may not use every step.

[Reaction sequence 1 (genes listed for only part of it)]
1) Sulfur-carrier protein => Adenylyl-[sulfur-carrier protein]. Reaction R07459. No gene is listed for this step.
2) Adenylyl-[sulfur-carrier protein] => Thiocarboxy-[sulfur-carrier protein]. [Enzyme]-S-sulfanylcysteine + Adenylyl-[sulfur-carrier protein] + Reduced acceptor <=> AMP + Thiocarboxy-[sulfur-carrier protein] + [Enzyme]-cysteine + Acceptor (R07461, EC 2.8.1.4). Catalysed by tRNA uracil 4-sulfurtransferase: FX982_01316.
3) New starting compound: Glycine => Iminoglycine. Glycine + Oxygen <=> Iminoglycine + Hydrogen peroxide (R07463, EC 1.4.3.19). Catalysed by glycine oxidase: FX982_02167.
4) 1-Deoxy-D-xylulose 5-phosphate + Iminoglycine + Thiocarboxy-[sulfur-carrier protein] => 2-[(2R,5Z)-2-Carboxy-4-methylthiazol-5(2H)-ylidene]ethyl phosphate. 1-Deoxy-D-xylulose 5-phosphate + Iminoglycine + Thiocarboxy-[sulfur-carrier protein] <=> 2-[(2R,5Z)-2-Carboxy-4-methylthiazol-5(2H)-ylidene]ethyl phosphate + Sulfur-carrier protein + 2 H2O (R10247, EC 2.8.1.10). Catalysed by thiazole synthase: FX982_01281.
5) 2-[(2R,5Z)-2-Carboxy-4-methylthiazol-5(2H)-ylidene]ethyl phosphate => 2-(2-Carboxy-4-methylthiazol-5-yl)ethyl phosphate. Reaction R09977. No gene is listed for this step.
6) New starting compound: Aminoimidazole ribotide => 4-Amino-2-methyl-5-(phosphooxymethyl)pyrimidine. Aminoimidazole ribotide + S-Adenosyl-L-methionine <=> 4-Amino-2-methyl-5-(phosphooxymethyl)pyrimidine + 5'-Deoxyadenosine + L-Methionine + Formate + CO (R03472, EC 4.1.99.17). Catalysed by phosphomethylpyrimidine synthase: FX982_01992.
7) 4-Amino-2-methyl-5-(phosphooxymethyl)pyrimidine => 4-Amino-5-hydroxymethyl-2-methylpyrimidine diphosphate. ATP + 4-Amino-2-methyl-5-(phosphooxymethyl)pyrimidine <=> ADP + 4-Amino-5-hydroxymethyl-2-methylpyrimidine diphosphate (R04509, EC 2.7.4.7). Catalysed by hydroxymethylpyrimidine/phosphomethylpyrimidine kinase: FX982_00914.
8) 4-Amino-5-hydroxymethyl-2-methylpyrimidine diphosphate + 2-(2-Carboxy-4-methylthiazol-5-yl)ethyl phosphate => Thiamin monophosphate. 4-Amino-5-hydroxymethyl-2-methylpyrimidine diphosphate + 2-(2-Carboxy-4-methylthiazol-5-yl)ethyl phosphate <=> Thiamin monophosphate + Diphosphate + CO2 (R10712, EC 2.5.1.3). Catalysed by thiamine-phosphate pyrophosphorylase: FX982_00915.
9) Thiamin monophosphate => Thiamin diphosphate. ATP + Thiamin monophosphate <=> ADP + Thiamin diphosphate (R00617, EC 2.7.4.16). Catalysed by thiamine-monophosphate kinase: FX982_00990.

[Reaction sequence 2 (genes listed for only part of it)]
1) 5-(2-Hydroxyethyl)-4-methylthiazole => 4-Methyl-5-(2-phosphooxyethyl)thiazole. Reaction R04448. No gene is listed for this step.
2) New starting compound: 4-Amino-5-hydroxymethyl-2-methylpyrimidine => 4-Amino-2-methyl-5-(phosphooxymethyl)pyrimidine. ATP + 4-Amino-5-hydroxymethyl-2-methylpyrimidine <=> ADP + 4-Amino-2-methyl-5-(phosphooxymethyl)pyrimidine (R03471, EC 2.7.1.49). Catalysed by hydroxymethylpyrimidine/phosphomethylpyrimidine kinase: FX982_00914.
3) 4-Amino-2-methyl-5-(phosphooxymethyl)pyrimidine => 4-Amino-5-hydroxymethyl-2-methylpyrimidine diphosphate. Reaction R04509 (FX982_00914), as in step 7 of reaction sequence 1.
4) 4-Amino-5-hydroxymethyl-2-methylpyrimidine diphosphate + 4-Methyl-5-(2-phosphooxyethyl)thiazole => Thiamin monophosphate. 4-Amino-5-hydroxymethyl-2-methylpyrimidine diphosphate + 4-Methyl-5-(2-phosphooxyethyl)thiazole <=> Diphosphate + Thiamin monophosphate (R03223, EC 2.5.1.3). Catalysed by thiamine-phosphate pyrophosphorylase: FX982_00915.

[Further reactions]
* Thiamin monophosphate => Thiamine. Thiamin monophosphate + H2O <=> Thiamine + Orthophosphate (R02135, EC 3.1.3.100). Catalysed by ribosome biogenesis GTPase / thiamine phosphate phosphatase: FX982_02012.
* Thiamin diphosphate => Thiamin monophosphate. Thiamin diphosphate + H2O <=> Thiamin monophosphate + Orthophosphate (R00615, EC 3.6.1.-). Catalysed by ribosome biogenesis GTPase / thiamine phosphate phosphatase: FX982_02012.
* Thiamin diphosphate => Thiamin triphosphate. Thiamin diphosphate + ADP <=> Thiamin triphosphate + AMP (R11319, EC 2.7.4.3). Catalysed by adenylate kinase: FX982_02530.
* D-Glyceraldehyde 3-phosphate + Pyruvate => 1-Deoxy-D-xylulose 5-phosphate. Pyruvate + D-Glyceraldehyde 3-phosphate <=> 1-Deoxy-D-xylulose 5-phosphate + CO2 (R05636, EC 2.2.1.7). Catalysed by 1-deoxy-D-xylulose-5-phosphate synthase: FX982_00984.
* [Enzyme]-cysteine + L-Cysteine => [Enzyme]-S-sulfanylcysteine. [Enzyme]-cysteine + L-Cysteine <=> [Enzyme]-S-sulfanylcysteine + L-Alanine (R07460, EC 2.8.1.7). Catalysed by cysteine desulfurase: FX982_02450, FX982_04097.

The pathway described above: Thiamine metabolism - Pseudomonas graminis
KEGG pathway pgg00730
Class: Metabolism > Metabolism of cofactors and vitamins
